# Terpenoid backbone biosynthesis - Corynebacterium rhinophilum
KEGG pathway crhn00900
Organism: Corynebacterium rhinophilum (Prokaryotes > Bacteria > Actinomycetota > Corynebacterium)
Genes are placed on KEGG's reference pathway by orthology. The organism may not use every step.
Only part of this genome's gene assignments is listed here.
Class: Metabolism > Metabolism of terpenoids and polyketides

[C5 isoprenoid biosynthesis, non-mevalonate pathway (module M00096, complete in this genome)]
1. D-Glyceraldehyde 3-phosphate + Pyruvate <=> 1-Deoxy-D-xylulose 5-phosphate. Pyruvate + D-Glyceraldehyde 3-phosphate <=> 1-Deoxy-D-xylulose 5-phosphate + CO2 (R05636, EC 2.2.1.7). Catalysed by 1-deoxy-D-xylulose-5-phosphate synthase: dxs (QP973_007315).
2. 1-Deoxy-D-xylulose 5-phosphate => 2-C-Methyl-D-erythritol 4-phosphate. 2-C-Methyl-D-erythritol 4-phosphate + NADP+ <=> 1-Deoxy-D-xylulose 5-phosphate + NADPH + H+ (R05688, EC 1.1.1.267). Catalysed by 1-deoxy-D-xylulose-5-phosphate reductoisomerase: dxr (QP973_007820).
3. 2-C-Methyl-D-erythritol 4-phosphate => 4-(Cytidine 5'-diphospho)-2-C-methyl-D-erythritol. Reaction R05633.
4. 4-(Cytidine 5'-diphospho)-2-C-methyl-D-erythritol => 2-Phospho-4-(cytidine 5'-diphospho)-2-C-methyl-D-erythritol. 4-(Cytidine 5'-diphospho)-2-C-methyl-D-erythritol + ATP <=> 2-Phospho-4-(cytidine 5'-diphospho)-2-C-methyl-D-erythritol + ADP (R05634, EC 2.7.1.148). Catalysed by 4-diphosphocytidyl-2-C-methyl-D-erythritol kinase: QP973_004130.
5. 2-Phospho-4-(cytidine 5'-diphospho)-2-C-methyl-D-erythritol => 2-C-Methyl-D-erythritol 2,4-cyclodiphosphate. 2-Phospho-4-(cytidine 5'-diphospho)-2-C-methyl-D-erythritol <=> 2-C-Methyl-D-erythritol 2,4-cyclodiphosphate + CMP (R05637, EC 4.6.1.12). Catalysed by 2-C-methyl-D-erythritol 2,4-cyclodiphosphate synthase: ispF (QP973_010485).
6. 2-C-Methyl-D-erythritol 2,4-cyclodiphosphate => 1-Hydroxy-2-methyl-2-butenyl 4-diphosphate. 2-C-Methyl-D-erythritol 2,4-cyclodiphosphate + 2 Reduced ferredoxin <=> 1-Hydroxy-2-methyl-2-butenyl 4-diphosphate + H2O + 2 Oxidized ferredoxin (R08689, EC 1.17.7.1). Catalysed by (E)-4-hydroxy-3-methylbut-2-enyl-diphosphate synthase: ispG (QP973_007810). Alternatively: 1-Hydroxy-2-methyl-2-butenyl 4-diphosphate + H2O + Oxidized flavodoxin <=> 2-C-Methyl-D-erythritol 2,4-cyclodiphosphate + Reduced flavodoxin (R10859, EC 1.17.7.3). Catalysed by (E)-4-hydroxy-3-methylbut-2-enyl-diphosphate synthase: ispG.
7. 1-Hydroxy-2-methyl-2-butenyl 4-diphosphate => Isopentenyl diphosphate. Reaction R05884.
8. Isopentenyl diphosphate <=> Dimethylallyl diphosphate (R01123, EC 5.3.3.2). Catalysed by isopentenyl-diphosphate Delta-isomerase: idi (QP973_009160).

[C10-C20 isoprenoid biosynthesis, bacteria (module M00364, complete in this genome)]
1. Dimethylallyl diphosphate + Isopentenyl diphosphate => Geranyl diphosphate. Dimethylallyl diphosphate + Isopentenyl diphosphate <=> Diphosphate + Geranyl diphosphate (R01658, EC 2.5.1.1). Catalysed by geranylgeranyl diphosphate synthase, type I: QP973_008400.
2. Geranyl diphosphate + Isopentenyl diphosphate => trans,trans-Farnesyl diphosphate. Geranyl diphosphate + Isopentenyl diphosphate <=> Diphosphate + trans,trans-Farnesyl diphosphate (R02003, EC 2.5.1.10). Catalysed by geranylgeranyl diphosphate synthase, type I: QP973_008400.
3. trans,trans-Farnesyl diphosphate + Isopentenyl diphosphate => Geranylgeranyl diphosphate. trans,trans-Farnesyl diphosphate + Isopentenyl diphosphate <=> Diphosphate + Geranylgeranyl diphosphate (R02061, EC 2.5.1.29). Catalysed by geranylgeranyl diphosphate synthase, type I: QP973_008400.

[Modules complete in this genome]
C10-C20 isoprenoid biosynthesis, bacteria (M00364)
C10-C20 isoprenoid biosynthesis, archaea (M00365)
C5 isoprenoid biosynthesis, non-mevalonate pathway (M00096)
